A KEGG organism pathway
Organism: Marinovum algicola (Prokaryotes > Bacteria > Alphaproteobacteria > Marinovum)
The steps and any description are KEGG's general ones. This genome's genes are matched to them by orthology.

Reactions
Homogentisate => 4-Maleylacetoacetate. Homogentisate + Oxygen <=> 4-Maleylacetoacetate (R02519, EC 1.13.11.5). Catalysed by homogentisate 1,2-dioxygenase: MALG_02938.
4-Fumarylacetoacetate => Fumarate + Acetoacetate. Acetoacetate + Fumarate <=> 4-Fumarylacetoacetate + H2O (R01364, EC 3.7.1.2). Catalysed by fumarylacetoacetase: MALG_02941.
Acrylic acid => Propenoyl-CoA. Acetyl-CoA + Acrylic acid <=> Acetate + Propenoyl-CoA (R05509, EC 2.8.3.12). Catalysed by glutaconate CoA-transferase, subunit A: MALG_03814; glutaconate CoA-transferase, subunit B: MALG_03813.
Lactoyl-CoA => (S)-Lactate. Lactoyl-CoA + Acetate <=> (S)-Lactate + Acetyl-CoA (R05508, EC 2.8.3.1). Catalysed by propionate CoA-transferase: MALG_00759, MALG_00772.
Acrylamide => Acrylic acid. Acrylic acid + Ammonia <=> Acrylamide + H2O (R05551, EC 3.5.1.4). Catalysed by amidase: MALG_04034, MALG_04036.
Phenylacetaldehyde => Phenylacetic acid. Phenylacetaldehyde + NAD+ + H2O <=> Phenylacetic acid + NADH + H+ (R02536, EC 1.2.1.39). Catalysed by phenylacetaldehyde dehydrogenase: MALG_04872.
2-Phenylacetamide => Phenylacetic acid. 2-Phenylacetamide + H2O <=> Phenylacetic acid + Ammonia (R02540, EC 3.5.1.4). Catalysed by amidase: MALG_04034, MALG_04036.

Name of this pathway: Styrene degradation - Marinovum algicola
KEGG pathway malg00643
Class: Metabolism > Xenobiotics biodegradation and metabolism
